Organism: Halovulum marinum. Proteins placed by automatic annotation (unreviewed entries).

Member: dTDP-4-dehydrorhamnose 3,5-epimerase (EC 5.1.3.13). Genes: rfbC (GE300_19295, A0A6L5Z575), rfbC (GE300_19185, A0A6L5Z5J9)
  dTDP-4-dehydro-6-deoxy-alpha-D-glucose = dTDP-4-dehydro-beta-L-rhamnose [RHEA:16969]
Member: dTDP-4-dehydrorhamnose reductase (EC 1.1.1.133). Genes: rfbD (GE300_19300, A0A6L5Z5W9)
  dTDP-beta-L-rhamnose + NADP(+) = dTDP-4-dehydro-beta-L-rhamnose + NADPH + H(+) [RHEA:21796]

Pathway: dTDP-L-rhamnose biosynthesis (carbohydrate biosynthesis) in Halovulum marinum.
